Beta-carotene biosynthesis in Colletotrichum shisoi

Class: Carotenoid biosynthesis. Proteins placed by automatic annotation (unreviewed entries).

Member: lycopene beta-cyclase (EC 5.5.1.19); 15-cis-phytoene synthase (EC 2.5.1.32). Genes: CSHISOI_06270 (A0A5Q4BI33)
  gamma-carotene = all-trans-beta-carotene [RHEA:32239]
  all-trans-lycopene = gamma-carotene [RHEA:32219]
  2 (2E,6E,10E)-geranylgeranyl diphosphate = 15-cis-phytoene + 2 diphosphate [RHEA:34475]
